Cell cycle organisation > mitosis and meiosis > meiotic recombination > meiotic initiation > transcription factor (MMD1/DUET)
Tripterygium wilfordii, MapMan bin assignment (PLAZA 5.0)

Identifier: 13.3.5.1.3
Parent bin: Cell cycle organisation > mitosis and meiosis > meiotic recombination > meiotic initiation

Genes assigned to this bin (1):
- TWI77G0649
